Organism: Utricularia gibba
Source: MapMan bin assignment (PLAZA 5.0)

Genes assigned to this bin (2):
- unitig_747.g21443
- unitig_0.g2146

MapMan bin: Protein biosynthesis > translation initiation > Pre-Initiation Complex (PIC) module > eIF2 Met-tRNA binding factor activity > eIF2 Met-tRNA binding factor complex > component eIF2-beta
Identifier: 17.4.1.2.1.2
Parent bin: Protein biosynthesis > translation initiation > Pre-Initiation Complex (PIC) module > eIF2 Met-tRNA binding factor activity > eIF2 Met-tRNA binding factor complex
